699041.3 (emmamglass/ProbioticsAndWomensHealth): Peptidoglycan biosynthesis
Organism: Corynebacterium hindlerae
8 reactions and 9 genes.
The model file names no subsystems; reactions are grouped by the subsystem or pathway that their identifiers have in BiGG, VMH, KEGG or MetaCyc, so a group may be only a fragment of its pathway.
The model names genes by KEGG entries, such as bif:N288_25945. These are probably homologs, not this organism's own genes.

- Bactoprenyl diphosphate + H2O → Undecaprenylphosphate + Phosphate + 2 H+ in the cytosol. Undecaprenyl-diphosphate phosphohydrolase (EC 3.6.1.27), encoded by bif:N288_25945 or ccn:H924_12130 or cted:CTEST_06695.
- UDPMurAc(oyl-L-Ala-D-gamma-Glu-L-Lys-D-Ala-D-Ala) + Undecaprenylphosphate ⇌ MurAc(oyl-L-Ala-D-gamma-Glu-L-Lys-D-Ala-D-Ala)-diphospho- undecaprenol + UMP in the cytosol. Udpmurac(Oyl-L-Ala-D-Gamma-Glu-L-Lys-D-Ala-D-Ala):Undecaprenyl-Phosphate Phospho-N-Acetylmuramoyl-Pentapeptide-Transferase (EC 2.7.8.13), encoded by cei:CEPID_08370.
- Undecaprenylphosphate + UDP-N-acetylmuramoyl-L-alanyl-D-glutamyl-6-carboxy-L-lysyl-D-alanyl- D-alanine ⇌ UMP + Undecaprenyl-diphospho-N-acetylmuramoyl-L-alanyl-D-glutamyl-meso-2-6-diaminopimeloyl-D-alanyl-D-alanine in the cytosol. Udp-N-Acetylmuramoyl-L-Alanyl-Gamma-D-Glutamyl-Meso-2,6-Diaminopimeloyl-D-Alanyl-D-Alanine:Undecaprenyl-Phosphate Phospho-N-Acetylmuramoyl-Pentapeptide-Transferase (EC 2.7.8.13), encoded by cei:CEPID_08370.
- Undecaprenyl-diphospho-N-acetylmuramoyl-L-alanyl-D-glutamyl-meso-2-6-diaminopimeloyl-D-alanyl-D-alanine + UDP-N-acetylglucosamine ⇌ Undecaprenyl-diphospho-N-acetylmuramoyl--N-acetylglucosamine-L-ala-D-glu-meso-2-6-diaminopimeloyl-D-ala-D-ala + UDP in the cytosol. Udp-N-Acetyl-D-Glucosamine:Undecaprenyl-Diphospho-N-Acetylmuramoyl-L-Alanyl-Gamma-D-Glutamyl-Meso-2,6-Diaminopimeloyl-D-Alanyl-D-Alanine 4-Beta-N-Acetylglucosaminlytransferase (EC 2.4.1.227), encoded by lxy:O159_16300 or cei:CEPID_08355.
- MurAc(oyl-L-Ala-D-gamma-Glu-L-Lys-D-Ala-D-Ala)-diphospho- undecaprenol + UDP-N-acetylglucosamine ⇌ Undecaprenyl-diphospho-N-acetylmuramoyl-(N-acetylglucosamine)-L-alanyl-gamma-D-glutamyl-L-lysyl-D-alanyl-D-alanine + UDP in the cytosol. Udp-N-Acetyl-D-Glucosamine:N-Acetyl-Alpha-D-Muramyl(Oyl-L-Ala-Gamma-D-Glu-L-Lys-D-Ala-D-Ala)-Diphosphoundecaprenol 4-Beta-N-Acetylglucosaminlytransferase (EC 2.4.1.227), encoded by lxy:O159_16300 or cei:CEPID_08355.
- UDP-N-acetylmuramoyl-L-alanyl-D-glutamyl-L-lysine + ATP + Ala-Ala ⇌ UDP-N-acetylmuramoyl-L-alanyl-D-glutamyl-L-lysyl-D-alanyl-D-alanine + ADP + Phosphate + H+ in the cytosol. Udp-N-Acetylmuramoyl-L-Alanyl-D-Glutamyl-L-Lysine:Alanyl-D-Alanine Ligase (Adp-Forming) (EC 6.3.2.10), encoded by net:Neut_0908 or hmo:HM1_1592 or cei:CEPID_08375.
- ATP + L-Lysine + UDP-N-acetylmuramoyl-L-alanyl-D-glutamate → UDP-N-acetylmuramoyl-L-alanyl-gamma-D-glutamyl-L-lysine + ADP + Phosphate + H+ in the cytosol. UDP-N-acetylmuramoyl-L-alanyl-D-glutamate:L-lysine ligase (EC 6.3.2.7), no gene assigned.
- UDP-N-acetylmuramoyl-L-alanyl-gamma-D-glutamyl-L-lysine + ATP + Ala-Ala → UDPMurAc(oyl-L-Ala-D-gamma-Glu-L-Lys-D-Ala-D-Ala) + ADP + Phosphate + H+ in the cytosol. UDP-N-acetylmuramoyl-L-alanyl-D-glutamyl-L-lysine:alanyl-D-alanine (EC 6.3.2.10), no gene assigned.

Genes: bif:N288_25945, ccn:H924_12130, cted:CTEST_06695, net:Neut_0908, hmo:HM1_1592, cei:CEPID_08375, lxy:O159_16300, cei:CEPID_08355, cei:CEPID_08370